Detoxification

Organism: Camelina sativa
Source: Plant Reactome R-CST-9613003

Inferred computationally, by protein orthology, from the curated rice pathway; names of forms and residue numbers follow that pathway's proteins.

Parent pathway: Metabolism and regulation
Child pathways:
- Reactive oxygen species (ROS) homeostasis

Participating genes (sub-pathways included) (35): Csa03g023050, Csa05g038540, Csa07g065570, Csa09g098880, Csa13g027890, Csa14g024570, Csa15g011050, Csa15g014520, Csa16g016990, Csa17g012580, Csa17g025020, Csa19g013100, LOC104699796, LOC104700720, LOC104705794, LOC104706631, LOC104735536, LOC104738697, LOC104739478, LOC104739498, LOC104744241, LOC104744971, LOC104747469, LOC104753071, LOC104754395, LOC104755071, LOC104763840, LOC104764503, LOC104764814, LOC104767095, LOC104767353, LOC104768098, LOC104769759, LOC104770686, LOC104792033
Oryza sativa Japonica Group genes: CPK13, CPK5, RBOHE, RBOHF